MapMan bin: Cell cycle organisation > mitosis and meiosis > meiotic recombination > meiotic crossover > RTR Holliday junction dissolution complex > helicase component RecQ4A
Species: Capsicum annuum
Database: MapMan bin assignment (PLAZA 5.0)
Identifier: 13.3.5.5.3.1
Parent bin: Cell cycle organisation > mitosis and meiosis > meiotic recombination > meiotic crossover > RTR Holliday junction dissolution complex

Genes assigned to this bin (1):
- CAN.G798.21
